Gut microbiome atlas model msp_1250: Methane metabolism
Organism: Drancourtella sp. An12 & An57 (metagenomic species pangenome msp_1250)
5 reactions.
The model file names no subsystems; reactions are grouped by the subsystem or pathway that their identifiers have in BiGG, VMH, KEGG or MetaCyc, so a group may be only a fragment of its pathway.

1. rxn07849, EC 1.2.99.5
   H2O + Formylmethanofuran ⇌ Formate + Methanofuran  (cytosol)

2. Formate:NADP+ oxidoreductase, EC 1.2.1.43
   NADP + Formate → NADPH + CO2  (cytosol)

3. ATP:D-fructose-6-phosphate 1-phosphotransferase, EC 2.7.1.11
   ATP + D-fructose-6-phosphate → ADP + D-fructose-1,6-bisphosphate  (cytosol)

4. D-Fructose-1,6-bisphosphate 1-phosphohydrolase, EC 3.1.3.11
   H2O + D-fructose-1,6-bisphosphate → Phosphate + H+ + D-fructose-6-phosphate  (cytosol)

5. D-Fructose-1,6-bisphosphate D-glyceraldehyde-3-phosphate-lyase, EC 4.1.2.13
   D-fructose-1,6-bisphosphate ⇌ Glycerone-phosphate + Glyceraldehyde3-phosphate  (cytosol)